A KEGG organism pathway
Organism: Pseudomonas anuradhapurensis (Prokaryotes > Bacteria > other Gammaproteobacteria > Pseudomonas)
The steps and any description are KEGG's general ones. This genome's genes are matched to them by orthology.

Reaction sequence 1
(1) Uracil <=> 5,6-Dihydrouracil. 5,6-Dihydrouracil + NAD+ <=> Uracil + NADH + H+ (R00977, EC 1.3.1.1). Catalysed by dihydropyrimidine dehydrogenase (NAD+) subunit PreT: HU763_015520; dihydropyrimidine dehydrogenase (NAD+) subunit PreA: preA (HU763_015525).
(2) 5,6-Dihydrouracil <=> 3-Ureidopropionate. 5,6-Dihydrouracil + H2O <=> 3-Ureidopropionate (R02269, EC 3.5.2.2). Catalysed by dihydropyrimidinase: hydA (HU763_015515).
(3) 3-Ureidopropionate => beta-Alanine. 3-Ureidopropionate + H2O <=> beta-Alanine + CO2 + Ammonia (R00905, EC 3.5.1.6). Catalysed by beta-ureidopropionase / N-carbamoyl-L-amino-acid hydrolase: HU763_003250, HU763_015505.
(4) New starting compound: Thymine <=> (R)-5,6-Dihydrothymine. (R)-5,6-Dihydrothymine + NAD+ <=> Thymine + NADH + H+ (R11026, EC 1.3.1.1). Catalysed by dihydropyrimidine dehydrogenase (NAD+) subunit PreT: HU763_015520; dihydropyrimidine dehydrogenase (NAD+) subunit PreA: preA.
(5) (R)-5,6-Dihydrothymine <=> (R)-3-Ureidoisobutyrate. (R)-5,6-Dihydrothymine + H2O <=> (R)-3-Ureidoisobutyrate (R03055, EC 3.5.2.2). Catalysed by dihydropyrimidinase: hydA.
(6) (R)-3-Ureidoisobutyrate => (R)-3-Amino-2-methylpropanoate. (R)-3-Ureidoisobutyrate + H2O <=> (R)-3-Amino-2-methylpropanoate + CO2 + Ammonia (R04666, EC 3.5.1.6). Catalysed by beta-ureidopropionase / N-carbamoyl-L-amino-acid hydrolase: HU763_003250, HU763_015505.

Reaction sequence 2
(1) UMP <=> UDP. ATP + UMP <=> ADP + UDP (R00158, EC 2.7.4.22). Catalysed by uridylate kinase: pyrH (HU763_005840).
(2) UDP <=> UTP. ATP + UDP <=> ADP + UTP (R00156, EC 2.7.4.6). Catalysed by nucleoside-diphosphate kinase: ndk (HU763_004485).
(3) UTP => CTP. ATP + UTP + Ammonia <=> ADP + Orthophosphate + CTP (R00571, EC 6.3.4.2). Catalysed by CTP synthase: HU763_005920. Alternatively: ATP + UTP + L-Glutamine + H2O <=> ADP + Orthophosphate + CTP + L-Glutamate (R00573, EC 6.3.4.2). Catalysed by CTP synthase: HU763_005920.
(4) CTP <=> CDP. ATP + CDP <=> ADP + CTP (R00570, EC 2.7.4.6). Catalysed by nucleoside-diphosphate kinase: ndk.

Reaction sequence 3
(1) ADP => dADP. dADP + Thioredoxin disulfide + H2O <=> Thioredoxin + ADP (R02017, EC 1.17.4.1). Catalysed by ribonucleoside-diphosphate reductase alpha chain: HU763_018395; ribonucleoside-diphosphate reductase beta chain: HU763_018400.
(2) dADP => dATP. ATP + dADP <=> ADP + dATP (R01137, EC 2.7.4.6). Catalysed by nucleoside-diphosphate kinase: ndk.
(3) New starting compound: GDP => dGDP. dGDP + Thioredoxin disulfide + H2O <=> GDP + Thioredoxin (R02019, EC 1.17.4.1). Catalysed by ribonucleoside-diphosphate reductase alpha chain: HU763_018395; ribonucleoside-diphosphate reductase beta chain: HU763_018400.
(4) dGDP => dGTP. ATP + dGDP <=> ADP + dGTP (R01857, EC 2.7.4.6). Catalysed by nucleoside-diphosphate kinase: ndk.
(5) New starting compound: CDP => dCDP. dCDP + Thioredoxin disulfide + H2O <=> Thioredoxin + CDP (R02024, EC 1.17.4.1). Catalysed by ribonucleoside-diphosphate reductase alpha chain: HU763_018395; ribonucleoside-diphosphate reductase beta chain: HU763_018400.
(6) dCDP <=> dCTP. ATP + dCDP <=> ADP + dCTP (R02326, EC 2.7.4.6). Catalysed by nucleoside-diphosphate kinase: ndk.
(7) New starting compound: UDP => dUDP. dUDP + Thioredoxin disulfide + H2O <=> Thioredoxin + UDP (R02018, EC 1.17.4.1). Catalysed by ribonucleoside-diphosphate reductase alpha chain: HU763_018395; ribonucleoside-diphosphate reductase beta chain: HU763_018400.
(8) dUDP <=> dUTP. ATP + dUDP <=> ADP + dUTP (R02331, EC 2.7.4.6). Catalysed by nucleoside-diphosphate kinase: ndk.

Reaction sequence 4
(1) L-Glutamine => Carbamoyl phosphate. 2 ATP + L-Glutamine + HCO3- + H2O <=> 2 ADP + Orthophosphate + L-Glutamate + Carbamoyl phosphate (R00575, EC 6.3.5.5). Catalysed by carbamoyl-phosphate synthase large subunit: carB (HU763_021130); carbamoyl-phosphate synthase small subunit: carA (HU763_021135).
(2) Carbamoyl phosphate => N-Carbamoyl-L-aspartate. Carbamoyl phosphate + L-Aspartate <=> Orthophosphate + N-Carbamoyl-L-aspartate (R01397, EC 2.1.3.2). Catalysed by aspartate carbamoyltransferase catalytic subunit: HU763_022415.
(3) N-Carbamoyl-L-aspartate <=> (S)-Dihydroorotate. (S)-Dihydroorotate + H2O <=> N-Carbamoyl-L-aspartate (R01993, EC 3.5.2.3). Catalysed by dihydroorotase: pyrC (HU763_019075), HU763_022420.
(4) (S)-Dihydroorotate <=> Orotate. (S)-Dihydroorotate + Quinone <=> Orotate + Hydroquinone (R01868, EC 1.3.5.2). Catalysed by dihydroorotate dehydrogenase: HU763_008460.
(5) Orotate + 5-Phospho-alpha-D-ribose 1-diphosphate <=> Orotidine 5'-phosphate. Orotidine 5'-phosphate + Diphosphate <=> Orotate + 5-Phospho-alpha-D-ribose 1-diphosphate (R01870, EC 2.4.2.10). Catalysed by orotate phosphoribosyltransferase: pyrE (HU763_024045).
(6) Orotidine 5'-phosphate => UMP. Orotidine 5'-phosphate <=> UMP + CO2 (R00965, EC 4.1.1.23). Catalysed by orotidine-5'-phosphate decarboxylase: pyrF (HU763_007240).

Reaction sequence 5 (genes listed for only part of it)
(1) UDP => dUDP. Reaction R02018 (HU763_018395, HU763_018400), as in step 7 of reaction sequence 3.
(2) dUDP <=> dUTP. Reaction R02331 (ndk), as in step 8 of reaction sequence 3.
(3) dUTP => dUMP. dUTP + H2O <=> dUMP + Diphosphate (R02100, EC 3.6.1.23). Catalysed by dUTP diphosphatase: dut (HU763_024015).
(4) dUMP => dTMP. dUMP + 5,10-Methylenetetrahydrofolate <=> Dihydrofolate + dTMP (R02101, EC 2.1.1.45). Catalysed by thymidylate synthase: HU763_023250.
(5) dTMP => dTDP. Reaction R02094. No gene is listed for this step.
(6) dTDP <=> dTTP. ATP + dTDP <=> ADP + dTTP (R02093, EC 2.7.4.6). Catalysed by nucleoside-diphosphate kinase: ndk.

Further reactions
3-Oxopropanoate => 3-Hydroxypropanoate. 3-Hydroxypropanoate + NADP+ <=> 3-Oxopropanoate + NADPH + H+ (R09289, EC 1.1.1.-). Catalysed by 3-hydroxy acid dehydrogenase / malonic semialdehyde reductase: HU763_002430.
Uracil => UMP. UMP + Diphosphate <=> Uracil + 5-Phospho-alpha-D-ribose 1-diphosphate (R00966, EC 2.4.2.9). Catalysed by uracil phosphoribosyltransferase: upp (HU763_003975); pyrimidine operon attenuation protein / uracil phosphoribosyltransferase: HU763_011185, pyrR (HU763_022410).
UMP => Uridine. UMP + H2O <=> Uridine + Orthophosphate (R00963, EC 3.1.3.5). Catalysed by 5'-nucleotidase: HU763_014560; 5'/3'-nucleotidase: surE (HU763_005970).
UMP => Uracil. UMP + H2O <=> Uracil + D-Ribose 5-phosphate (R12955, EC 3.2.2.10). Catalysed by pyrimidine/purine-5'-nucleotide nucleosidase: ppnN (HU763_010665).
Uridine <=> Uracil. Uridine + Orthophosphate <=> Uracil + alpha-D-Ribose 1-phosphate (R01876, EC 2.4.2.2). Catalysed by purine/pyrimidine-nucleoside phosphorylase: HU763_016460.
dUMP => Deoxyuridine. dUMP + H2O <=> Deoxyuridine + Orthophosphate (R02102, EC 3.1.3.5). Catalysed by 5'-nucleotidase: HU763_014560; 5'/3'-nucleotidase: surE.
dTMP => Thymidine. dTMP + H2O <=> Thymidine + Orthophosphate (R01569, EC 3.1.3.5). Catalysed by 5'-nucleotidase: HU763_014560; 5'/3'-nucleotidase: surE.
dTMP => Thymine. dTMP + H2O <=> Thymine + 2-Deoxy-D-ribose 1-phosphate (R12956, EC 3.2.2.10). Catalysed by pyrimidine/purine-5'-nucleotide nucleosidase: ppnN.
Thymidine <=> Thymine + 2-Deoxy-D-ribose 1-phosphate. Thymidine + Orthophosphate <=> Thymine + 2-Deoxy-D-ribose 1-phosphate (R01570, EC 2.4.2.2). Catalysed by purine/pyrimidine-nucleoside phosphorylase: HU763_016460.
dTTP => dTMP. dTTP + H2O <=> dTMP + Diphosphate (R11323, EC 3.6.1.9, 3.6.1.-). Catalysed by nucleoside triphosphate diphosphatase: mazG (HU763_006230); nucleoside triphosphate pyrophosphatase: HU763_004740.
UTP => UMP. UTP + H2O <=> UMP + Diphosphate (R00662, EC 3.6.1.9, 3.6.1.-). Catalysed by nucleoside triphosphate diphosphatase: mazG; nucleoside triphosphate pyrophosphatase: HU763_004740; UTP pyrophosphatase: HU763_022215.
CTP => CMP. CTP + H2O <=> CMP + Diphosphate (R00515, EC 3.6.1.9, 3.6.1.-). Catalysed by nucleoside triphosphate diphosphatase: mazG; nucleoside triphosphate pyrophosphatase: HU763_004740.
CMP => Cytosine. CMP + H2O <=> Cytosine + D-Ribose 5-phosphate (R00510, EC 3.2.2.10). Catalysed by pyrimidine/purine-5'-nucleotide nucleosidase: ppnN.
Cytosine => Uracil. Cytosine + H2O <=> Uracil + Ammonia (R00974, EC 3.5.4.1). Catalysed by cytosine/creatinine deaminase: codA (HU763_012365).
Cytosine <=> Cytidine. Cytidine + Orthophosphate <=> Cytosine + alpha-D-Ribose 1-phosphate (R02296, EC 2.4.2.2). Catalysed by purine/pyrimidine-nucleoside phosphorylase: HU763_016460.
CMP => Cytidine. CMP + H2O <=> Cytidine + Orthophosphate (R00511, EC 3.1.3.5). Catalysed by 5'-nucleotidase: HU763_014560; 5'/3'-nucleotidase: surE.
CMP <=> CDP. ATP + CMP <=> ADP + CDP (R00512, EC 2.7.4.25). Catalysed by CMP/dCMP kinase: cmk (HU763_007090).
dCMP => Deoxycytidine. dCMP + H2O <=> Deoxycytidine + Orthophosphate (R01664, EC 3.1.3.5). Catalysed by 5'-nucleotidase: HU763_014560; 5'/3'-nucleotidase: surE.
dCMP <=> dCDP. ATP + dCMP <=> ADP + dCDP (R01665, EC 2.7.4.25). Catalysed by CMP/dCMP kinase: cmk.
2'-Deoxy-5-hydroxymethylcytidine-5'-diphosphate => 2'-Deoxy-5-hydroxymethylcytidine-5'-triphosphate. 2'-Deoxy-5-hydroxymethylcytidine-5'-diphosphate + ATP <=> 2'-Deoxy-5-hydroxymethylcytidine-5'-triphosphate + ADP (R00139, EC 2.7.4.6). Catalysed by nucleoside-diphosphate kinase: ndk.
dCTP => dUTP. dCTP + H2O <=> dUTP + Ammonia (R02325, EC 3.5.4.13). Catalysed by dCTP deaminase: dcd (HU763_019005).
5-Methylcytosine => Thymine. 5-Methylcytosine + H2O <=> Thymine + Ammonia (R01411, EC 3.5.4.1). Catalysed by cytosine/creatinine deaminase: codA.
3'-UMP => Uridine. 3'-UMP + H2O <=> Uridine + Orthophosphate (R01877, EC 3.1.3.6). Catalysed by 5'/3'-nucleotidase: surE.
3'-CMP => Cytidine. 3'-CMP + H2O <=> Cytidine + Orthophosphate (R02370, EC 3.1.3.6). Catalysed by 5'/3'-nucleotidase: surE.

The pathway described above: Pyrimidine metabolism - Pseudomonas anuradhapurensis
KEGG pathway panh00240
Class: Metabolism > Nucleotide metabolism

Modules complete in this genome
Pyrimidine degradation, uracil => beta-alanine, thymine => 3-aminoisobutanoate (M00046)
Pyrimidine ribonucleotide biosynthesis, UMP => UDP/UTP,CDP/CTP (M00052)
Deoxyribonucleotide biosynthesis, ADP/GDP/CDP/UDP => dATP/dGTP/dCTP/dUTP (M00053)
